MapMan bin: Protein modification > targeting peptide maturation > endomembrane system > gamma secretase complex > component APH1
Species: Setaria italica
Database: MapMan bin assignment (PLAZA 5.0)
Identifier: 18.11.1.5.4
Parent bin: Protein modification > targeting peptide maturation > endomembrane system > gamma secretase complex

Genes assigned to this bin (1):
- Seita.1G121000
